Organism: Spirodela polyrhiza
Source: MapMan bin assignment (PLAZA 5.0)

Ribosomal arginine N-methyltransferase (1):
Spipo3G0021900

MapMan bin: Protein biosynthesis > ribosome biogenesis > ribosome assembly
Identifier: 17.1.4
Parent bin: Protein biosynthesis > ribosome biogenesis
Child terms with annotated genes: Protein biosynthesis > ribosome biogenesis > ribosome assembly > ribosomal protein arginine N-methyltransferase (PRMT3) (1)
